Organism: Capsicum annuum
Source: MapMan bin assignment (PLAZA 5.0)

Genes assigned to this bin (3):
- CAN.G1771.8
- CAN.G185.11
- CAN.G98.9

MapMan bin: Secondary metabolism > terpenoids > methylerythritol phosphate (MEP) pathway > 1-deoxy-D-xylulose 5-phosphate synthase (DXS)
Identifier: 9.1.2.2
Parent bin: Secondary metabolism > terpenoids > methylerythritol phosphate (MEP) pathway
